Organism: Davidia involucrata
Source: MapMan bin assignment (PLAZA 5.0)

Genes assigned to this bin (2):
- Dinv44063
- Dinv43617

MapMan bin: Multi-process regulation > Programmed Cell Death (PCD) system > PCD suppressor protein kinase (ADI3)
Identifier: 27.2.7
Parent bin: Multi-process regulation > Programmed Cell Death (PCD) system
